KBase model GCF_000010645.1: Exchange and demand reactions
Organism: Candidatus Azobacteroides pseudotrichonymphae genomovar. CFP2
31 reactions.

Boundary reactions, extracellular space, leaves the system: CO2; Vitamin B12r; Hg2+; Glucuronate; Xylose; Cd2+; Cbl; D-Galacturonate; chromate; PPi; Vitamin B12; Pb.
Boundary reactions, extracellular space, both ways: Fe2+; Co2+; Mg; Cl-; Mn2+; Zn2+; fe3; D-Glucose; NH3; Phosphate; Ca2+; K+; O2; H+; H2O; Cu2+; Sulfate.
Boundary reactions, cytosol, leaves the system: glycogen(n-1); Biomass.